# Or6a2
Organism: Mus musculus (translated from human by orthology)
Evidence: text mining, prediction, high-throughput screens or automatic expansion of pathway diagrams; not curated as such by hand
Identifier: Q9QWU6
Protein name: Olfactory receptor 6A2

Text-mined or predicted regulation:
- Transcription factors without a cited paper, each regulates transcription of Or6a2: Cebpa, Ctcf, Fos, Tp53 [PAZAR, DoRothEA confidence D]